# ABC transporters - Rhodococcoides fascians D188
KEGG pathway rfa02010
Organism: Rhodococcoides fascians D188 (Prokaryotes > Bacteria > Actinomycetota > Rhodococcoides)
Genes are placed on KEGG's reference pathway by orthology. The organism may not use every step.
Class: Environmental Information Processing > Membrane transport

## Interactions and regulation (reference wiring, genes placed by orthology)
- Sulfate/Thiosulfate is linked to the complex of cysA_2 + cysW_2 + cysT (relation type not given).
- Orthophosphate is linked to the complex of pstB1 + pstA + pstC2 + pstS3 (relation type not given).
- L-Glutamine is linked to the complex of artM + glnP (relation type not given).
- Orthophosphoric monoester is linked to the complex of phnC + phnE + phnD (relation type not given).
- Lipopolysaccharide is linked to the complex of tagH + A3L23_02064 [wzm] (relation type not given).
- Alkanesulfonate is linked to the complex of ssuB_1 + ssuC_4 + ssuA (relation type not given).
- Fe3+ is linked to the complex of fbpC_1/fbpC2 + cysW_1/cysW_3 + fbpA_1/fbpA_7 (relation type not given).
- Molybdate is linked to the complex of modC + modB + modA (relation type not given).
- L-Cystine is linked to the complex of tcyC_2 + tcyB (relation type not given).
- L-Glutamate is linked to the complex of glnQ_3 + artQ_2 + glnM + glnH_2 (relation type not given).
- Maltose/Maltodextrin is linked to sugC_1 group (sugC_1, ugpC, sugC_3, sugC_4) (relation type not given).
- Betaine/Choline/L-Proline is linked to the complex of opuBA/osmV + opuBB_1 group (opuBB_1, opuCB_1, opuCB_2, opuBB_2) + opuCC/osmX/A3L23_03141 [opuC] (relation type not given).
- Galactose oligosaccharide/Cyclomaltodextrin/Maltodextrin is linked to sugC_1 group (relation type not given).
- L-Valine/L-Leucine/L-Isoleucine is linked to the complex of livF_1/livF_3 + lptB_1/lptB_3 + livH_2/A3L23_04042 [livM] + livH_1/livH_4 + A3L23_01383 [livK]/A3L23_04039 [livK] (relation type not given).
- Melibiose/Raffinose/Isomaltotriose is linked to sugC_1 group (relation type not given).
- Mannitol/D-Sorbitol is linked to the complex of sugC_1 group + sugB_1 + ugpA_1 + A3L23_01442 [smoE] (relation type not given).
- D-Methionine is linked to metQ (relation type not given).
- Urea is linked to the complex of livF_2 + lptB_2 + A3L23_02732 [urtC] + livH_3 + amiC_1/amiC_2 (relation type not given).
- Sucrose/Maltose/alpha,alpha-Trehalose is linked to sugC_1 group (relation type not given).
- Oligopeptide is linked to the complex of gsiA_3 + oppC + dppB_2 + oppA (relation type not given).
- alpha,alpha-Trehalose/Maltose is linked to the complex of sugB_2/sugB_3 + sugA_2/sugA_3 + lpqY/A3L23_01765 [thuE] (relation type not given).
- Glutathione is linked to the complex of A3L23_03342 [gsiA] + A3L23_03341 [gsiD] + A3L23_03340 [gsiC] + lpqW (relation type not given).
- Cellobiose is linked to sugC_1 group (relation type not given).
- alpha-1,5-L-Arabinobiose/alpha-1,5-L-Arabinotriose/alpha-1,5-L-Arabinotetraose is linked to sugC_1 group (relation type not given).
- Chitobiose is linked to sugC_1 group (relation type not given).
- Phospholipid is linked to the complex of mkl + mlaE_1/mlaE_2 + A3L23_02203 [mlaD] group (A3L23_02203 [mlaD], A3L23_02918 [mlaD], A3L23_02919 [mlaD], A3L23_02920 [mlaD], A3L23_02921 [mlaD], A3L23_02922 [mlaD], A3L23_02923 [mlaD]) (relation type not given).
- Manganese is linked to the complex of fhuC_4 + mntB_2 + A3L23_04600 [mntC] (relation type not given).
- Coelichelin/Fe-enterobactin is linked to the complex of yfiY_1 group (yfiY_1, yhfQ_2, yfmC_1, yfiY_2, yfmC_2, yfmC_3, yfiY_5, yfiY_7, yfmC_5, yfmC_6, A3L23_00829 [desE]) + fepD/yfiZ + yusV_1/yusV_2 + fepG/feuC (relation type not given).
- D-Glucose/D-Mannose is linked to sugC_1 group (relation type not given).
- Adenosine/Inosine/Uridine is linked to the complex of tmpC + A3L23_02781 [nupC] + rbsA_4 + A3L23_02780 [nupB] (relation type not given).
- AI-2/D-Ribose/D-Xylose is linked to the complex of rbsA_5/rbsA_3 + lsrD group (lsrD, rbsC_3, rbsA_5, alsC) + ytfQ_2/rbsB_2/A3L23_01002 [rbsB] (relation type not given).
- D-Galactofuranose is linked to the complex of ytfQ_1 + rbsA_1 + ytfT/yjfF (relation type not given).
- Biotin is linked to the complex of bioN + bioM + bioY (relation type not given).
- D-Fructose is linked to the complex of rbsA_2 + rbsC_2 + rbsB_1 (relation type not given).
- Biotin is linked to the complex of ecfT + bioY (relation type not given).
- sn-Glycerol 3-phosphate is linked to the complex of sugC_2 + araQ + ugpA_2 + ugpB_2 (relation type not given).

## Genes
- sbpA (A3L23_03778): Sulfate-binding protein [K23163]
- cysT (A3L23_03779): Sulfate transport system permease protein CysT [K02046]
- cysW_2 (A3L23_03780): Sulfate transport system permease protein CysW [K02047]
- cysA_2 (A3L23_03781): Sulfate/thiosulfate import ATP-binding protein CysA [K02045; EC 7.3.2.3]
- ssuA (A3L23_03376): Putative aliphatic sulfonates-binding protein [K15553]
- ssuC_4 (A3L23_03374): Putative aliphatic sulfonates transport permease protein SsuC [K15554]
- ssuB_1 (A3L23_03375): Aliphatic sulfonates import ATP-binding protein SsuB [K15555; EC 7.6.2.14]
- modA (A3L23_04608): Molybdate-binding protein [K02020]
- modB (A3L23_04609): Molybdenum transport system permease protein ModB [K02018]
- modC (A3L23_04610): Molybdenum import ATP-binding protein ModC [K02017; EC 7.3.2.5]
- fbpA_1 (A3L23_00814): Fe(3+)-binding periplasmic protein [K02012]
- fbpA_7 (A3L23_05127): Fe(3+)-binding periplasmic protein [K02012]
- cysW_1 (A3L23_00813): Sulfate transport system permease protein CysW [K02011]
- cysW_3 (A3L23_05126): Sulfate transport system permease protein CysW [K02011]
- fbpC_1 (A3L23_00812): Fe(3+) ions import ATP-binding protein FbpC [K02010; EC 7.2.2.7]
- fbpC2 (A3L23_05125): Fe(3+) ions import ATP-binding protein FbpC 2 [K02010; EC 7.2.2.7]
- opuCC (A3L23_03140): Glycine betaine/carnitine/choline-binding protein OpuCC [K05845]
- A3L23_03141: hypothetical protein [K05845]
- osmX (A3L23_03878): Osmoprotectant-binding protein OsmX [K05845]
- opuBB_1 (A3L23_03137): Choline transport system permease protein OpuBB [K05846]
- opuCB_1 (A3L23_03138): Glycine betaine/carnitine/choline transport system permease protein OpuCB [K05846]
- opuCB_2 (A3L23_03879): Glycine betaine/carnitine/choline transport system permease protein OpuCB [K05846]
- opuBB_2 (A3L23_03881): Choline transport system permease protein OpuBB [K05846]
- opuBA (A3L23_03139): Choline transport ATP-binding protein OpuBA [K05847; EC 7.6.2.9]
- osmV (A3L23_03880): Osmoprotectant import ATP-binding protein OsmV [K05847; EC 7.6.2.9]
- sugC_1 (A3L23_01439): Trehalose import ATP-binding protein SugC [K10112; EC 7.5.2.-]
- ugpC (A3L23_01448): sn-glycerol-3-phosphate import ATP-binding protein UgpC [K10112; EC 7.5.2.-]
- sugC_3 (A3L23_02364): Trehalose import ATP-binding protein SugC [K10112; EC 7.5.2.-]
- sugC_4 (A3L23_03127): Trehalose import ATP-binding protein SugC [K10112; EC 7.5.2.-]
- A3L23_01442: putative ABC transporter-binding protein [K10227]
- ugpA_1 (A3L23_01441): sn-glycerol-3-phosphate transport system permease protein UgpA [K10228]
- sugB_1 (A3L23_01440): Trehalose transport system permease protein SugB [K10229]
- A3L23_01765: putative ABC transporter-binding protein [K10236]
- lpqY (A3L23_03124): Trehalose-binding lipoprotein LpqY [K10236]
- sugA_2 (A3L23_01764): Trehalose transport system permease protein SugA [K10237]
- sugA_3 (A3L23_03125): Trehalose transport system permease protein SugA [K10237]
- sugB_2 (A3L23_01763): Trehalose transport system permease protein SugB [K10238]
- sugB_3 (A3L23_03126): Trehalose transport system permease protein SugB [K10238]
- chvE (A3L23_00856): Multiple sugar-binding periplasmic receptor ChvE [K10546]
- xylH (A3L23_00858): Xylose transport system permease protein XylH [K10547]
- xylG (A3L23_00857): Xylose import ATP-binding protein XylG [K10548; EC 7.5.2.-]
- A3L23_02203: hypothetical protein [K02067]
- A3L23_02918: hypothetical protein [K02067]
- A3L23_02919: hypothetical protein [K02067]
- A3L23_02920: hypothetical protein [K02067]
- A3L23_02921: hypothetical protein [K02067]
- A3L23_02922: hypothetical protein [K02067]
- A3L23_02923: hypothetical protein [K02067]
- mlaE_1 (A3L23_02916): putative phospholipid ABC transporter permease protein MlaE [K02066]
- mlaE_2 (A3L23_02917): putative phospholipid ABC transporter permease protein MlaE [K02066]
- mkl (A3L23_02915): putative ribonucleotide transport ATP-binding protein mkl [K02065]
- tmpC (A3L23_02778): Membrane lipoprotein TmpC [K07335]
- A3L23_02780: hypothetical protein [K23535]
- A3L23_02781: hypothetical protein [K23536]
- rbsA_4 (A3L23_02779): Ribose import ATP-binding protein RbsA [K23537]
- A3L23_01002: hypothetical protein [K10439]
- ytfQ_2 (A3L23_03383): ABC transporter periplasmic-binding protein YtfQ [K10439]
- rbsB_2 (A3L23_03509): D-ribose-binding periplasmic protein [K10439]
- lsrD (A3L23_01003): Autoinducer 2 import system permease protein LsrD [K10440]
- rbsC_3 (A3L23_03382): Ribose transport system permease protein RbsC [K10440]
- rbsA_5 (A3L23_03384): Ribose import ATP-binding protein RbsA [K10440, K10441; EC 7.5.2.7]
- alsC (A3L23_03508): D-allose transport system permease protein AlsC [K10440]
- rbsA_3 (A3L23_01004): Ribose import ATP-binding protein RbsA [K10441; EC 7.5.2.7]
- ytfQ_1 (A3L23_00419): ABC transporter periplasmic-binding protein YtfQ [K23508]
- ytfT (A3L23_00421): Inner membrane ABC transporter permease protein YtfT [K23509]
- yjfF (A3L23_00422): Inner membrane ABC transporter permease protein YjfF [K23509]
- rbsA_1 (A3L23_00420): Ribose import ATP-binding protein RbsA [K10820; EC 7.5.2.9]
- rbsB_1 (A3L23_00919): D-ribose-binding periplasmic protein [K10552]
- rbsC_2 (A3L23_00918): Ribose transport system permease protein RbsC [K10553]
- rbsA_2 (A3L23_00917): Ribose import ATP-binding protein RbsA [K10554]
- ugpB_2 (A3L23_01510): sn-glycerol-3-phosphate-binding periplasmic protein UgpB [K05813]
- ugpA_2 (A3L23_01512): sn-glycerol-3-phosphate transport system permease protein UgpA [K05814]
- araQ (A3L23_01511): L-arabinose transport system permease protein AraQ [K05815]
- sugC_2 (A3L23_01509): Trehalose import ATP-binding protein SugC [K05816; EC 7.6.2.10]
- pstS3 (A3L23_00765): Phosphate-binding protein PstS 3 [K02040]
- pstC2 (A3L23_00764): Phosphate transport system permease protein PstC 2 [K02037]
- pstA (A3L23_00763): Phosphate transport system permease protein PstA [K02038]
- pstB1 (A3L23_00762): Phosphate import ATP-binding protein PstB 1 [K02036; EC 7.3.2.1]
- phnD (A3L23_03609): Phosphate-import protein PhnD [K02044]
- phnE (A3L23_03611): Phosphate-import permease protein PhnE [K02042]
- phnC (A3L23_03610): Phosphate-import ATP-binding protein PhnC [K02041; EC 7.3.2.2]
- glnP (A3L23_03117): Glutamine transport system permease protein GlnP [K10036, K10037]
- artM (A3L23_03116): Arginine transport ATP-binding protein ArtM [K10038; EC 7.4.2.1]
- glnH_2 (A3L23_04528): ABC transporter glutamine-binding protein GlnH [K10005]
- glnM (A3L23_04529): putative glutamine ABC transporter permease protein GlnM [K10006]
- artQ_2 (A3L23_04530): Arginine transport system permease protein ArtQ [K10007]
- glnQ_3 (A3L23_04527): Glutamine transport ATP-binding protein GlnQ [K10008; EC 7.4.2.1]
- tcyB (A3L23_03173): L-cystine transport system permease protein TcyB [K02424, K10009]
- tcyC_2 (A3L23_03172): L-cystine import ATP-binding protein TcyC [K10010; EC 7.4.2.1]
- A3L23_01383: hypothetical protein [K01999]
- A3L23_04039: hypothetical protein [K01999]
- livH_1 (A3L23_01381): High-affinity branched-chain amino acid transport system permease protein LivH [K01997]
- livH_4 (A3L23_04043): High-affinity branched-chain amino acid transport system permease protein LivH [K01997]
- livH_2 (A3L23_01382): High-affinity branched-chain amino acid transport system permease protein LivH [K01998]
- A3L23_04042: hypothetical protein [K01998]
- lptB_1 (A3L23_01379): Lipopolysaccharide export system ATP-binding protein LptB [K01995]
- lptB_3 (A3L23_04041): Lipopolysaccharide export system ATP-binding protein LptB [K01995]
- livF_1 (A3L23_01380): High-affinity branched-chain amino acid transport ATP-binding protein LivF [K01996]
- livF_3 (A3L23_04040): High-affinity branched-chain amino acid transport ATP-binding protein LivF [K01996]
- metQ (A3L23_03849): Methionine-binding lipoprotein MetQ [K02073]
- amiC_1 (A3L23_01397): Aliphatic amidase expression-regulating protein [K11959]
- amiC_2 (A3L23_02734): Aliphatic amidase expression-regulating protein [K11959]
- livH_3 (A3L23_02733): High-affinity branched-chain amino acid transport system permease protein LivH [K11960]
- A3L23_02732: hypothetical protein [K11961]
- lptB_2 (A3L23_02731): Lipopolysaccharide export system ATP-binding protein LptB [K11962]
- livF_2 (A3L23_02730): High-affinity branched-chain amino acid transport ATP-binding protein LivF [K11963]
- oppA (A3L23_02402): Oligopeptide-binding protein OppA [K15580]
- dppB_2 (A3L23_02403): Dipeptide transport system permease protein DppB [K15581]
- oppC (A3L23_02404): Oligopeptide transport system permease protein OppC [K15582]
- gsiA_3 (A3L23_02405): Glutathione import ATP-binding protein GsiA [K10823, K15583]
- lpqW (A3L23_03343): putative monoacyl phosphatidylinositol tetramannoside-binding protein LpqW [K13889]
- A3L23_03340: Putative peptide transport permease protein [K13890]
- A3L23_03341: Putative peptide transport permease protein [K13891]
- A3L23_03342: putative ABC transporter ATP-binding protein [K13892]
- A3L23_00829: hypothetical protein [K25287]
- yfiY_1 (A3L23_00742): putative siderophore-binding lipoprotein YfiY [K25286]
- yhfQ_2 (A3L23_00824): Putative ABC transporter substrate-binding lipoprotein YhfQ [K25286]
- yfmC_1 (A3L23_01218): Fe(3+)-citrate-binding protein YfmC [K25286]
- yfiY_2 (A3L23_01274): putative siderophore-binding lipoprotein YfiY [K25286]
- yfmC_2 (A3L23_01554): Fe(3+)-citrate-binding protein YfmC [K25286]
- yfmC_3 (A3L23_02463): Fe(3+)-citrate-binding protein YfmC [K25286]
- yfiY_5 (A3L23_02728): putative siderophore-binding lipoprotein YfiY [K25286]
- yfiY_7 (A3L23_03189): putative siderophore-binding lipoprotein YfiY [K25286]
- yfmC_5 (A3L23_03801): Fe(3+)-citrate-binding protein YfmC [K25286]
- yfmC_6 (A3L23_04464): Fe(3+)-citrate-binding protein YfmC [K25286]
- fepD (A3L23_00819): Ferric enterobactin transport system permease protein FepD [K23186]
- yfiZ (A3L23_04196): putative siderophore transport system permease protein YfiZ [K23186]
- fepG (A3L23_00818): Ferric enterobactin transport system permease protein FepG [K23187]
- feuC (A3L23_04195): Iron-uptake system permease protein FeuC [K23187]
- yusV_1 (A3L23_00817): putative siderophore transport system ATP-binding protein YusV [K23188; EC 7.2.2.17, 7.2.2.-]
- yusV_2 (A3L23_04194): putative siderophore transport system ATP-binding protein YusV [K23188; EC 7.2.2.17, 7.2.2.-]
- A3L23_04600: putative periplasmic iron-binding protein [K11601]
- mntB_2 (A3L23_04602): Manganese transport system membrane protein MntB [K11602]
- fhuC_4 (A3L23_04601): Iron(3+)-hydroxamate import ATP-binding protein FhuC [K11603; EC 7.2.2.5]
- bioY (A3L23_02958): Biotin transporter BioY [K03523]
- bioN (A3L23_02962): Energy-coupling factor transporter transmembrane protein BioN [K16783]
- bioM (A3L23_02961): Biotin transport ATP-binding protein BioM [K16784; EC 7.6.2.-]
- ecfT (A3L23_00650): Energy-coupling factor transporter transmembrane protein EcfT [K16785]
- A3L23_02064: hypothetical protein [K09690]
- tagH (A3L23_02063): Teichoic acids export ATP-binding protein TagH [K09691; EC 7.5.2.14]
- ftsX (A3L23_04811): Cell division protein FtsX [K09811]
- ftsE (A3L23_04812): Cell division ATP-binding protein FtsE [K09812]
- A3L23_02286: putative ABC transporter ATP-binding protein [K18887]
- A3L23_02287: putative ABC transporter ATP-binding protein [K18888]
- A3L23_00775: putative ABC transporter ATP-binding protein [K16012]
- cydD (A3L23_00776): ATP-binding/permease protein CydD [K16013]
